Nitrogen metabolism - Falco peregrinus (peregrine falcon)
KEGG pathway fpg00910
Organism: Falco peregrinus (peregrine falcon) (Eukaryotes > Animals > Birds > Falconiformes)
Genes are placed on KEGG's reference pathway by orthology. The organism may not use every step.
Class: Metabolism > Energy metabolism

The biological process of the nitrogen cycle is a complex interplay among different microorganisms catalyzing different reactions, where nitrogen is found in various oxidation states ranging from +5 in nitrate to -3 in ammonia. The core nitrogen cycle involves four reduction pathways and two oxidation pathways. Nitrogen fixation is the process of reducing atmospheric molecular nitrogen to ammonia, a biologically useful reduced form incorporated into amino acids and other vital compounds. The ability of fixing atmospheric nitrogen by the nitrogenase enzyme complex is present in restricted prokaryotes (diazotrophs). The other reduction pathways are assimilatory nitrate reduction and dissimilatory nitrate reduction both for conversion to ammonia, and denitrification. Denitrification is a respiration in which nitrate or nitrite is reduced as a terminal electron acceptor under low oxygen or anoxic conditions, producing gaseous nitrogen compounds (N2, NO and N2O) to the atmosphere. The two oxidation pathways are nitrification and anaerobic ammonium oxidation (anammox). Nitrification is the oxidation of ammonia (NH3) with oxygen into nitrite followed by the oxidation of nitrite into nitrate. The first step is performed by ammonia-oxidizing microorganisms (e.g., Nitrosomonas and Nitrosococcus) and the second step by nitrite-oxidizing microorganisms (e.g., Nitrobacter). Anammox is a biochemical process of oxidizing ammonium (NH4+) into dinitrogen gas (N2) using nitrite as an electron acceptor. It occurs in the anammoxosome, a membrane bound compartment inside the cytoplasm, of anammox bacteria (e.g., Planctomycetes).

Reactions:
- Ammonia => Carbamoyl phosphate. 2 ATP + Ammonia + CO2 + H2O <=> 2 ADP + Orthophosphate + Carbamoyl phosphate (R00149, EC 6.3.4.16). Catalysed by carbamoyl-phosphate synthase (ammonia): CPS1 (101910440).
- Ammonia => L-Glutamine. ATP + L-Glutamate + Ammonia <=> ADP + Orthophosphate + L-Glutamine (R00253, EC 6.3.1.2). Catalysed by glutamine synthetase: 101915892, GLUL (101918720).
- L-Glutamate <=> Ammonia. L-Glutamate + NAD+ + H2O <=> 2-Oxoglutarate + Ammonia + NADH + H+ (R00243, EC 1.4.1.3). Catalysed by glutamate dehydrogenase (NAD(P)+): 101916852, GLUD1 (101919483).
- L-Glutamate <=> Ammonia. L-Glutamate + NADP+ + H2O <=> 2-Oxoglutarate + Ammonia + NADPH + H+ (R00248, EC 1.4.1.3). Catalysed by glutamate dehydrogenase (NAD(P)+): 101916852, GLUD1.
- CO2 => HCO3-. HCO3- + H+ <=> CO2 + H2O (R10092, EC 4.2.1.1). Catalysed by carbonic anhydrase: CA12 (101910718), CA8 (101913035), CA9 (101915722), CA5A (101916583), 101917214, CA13 (101919261), CA3 (101920311), 101920487, CA7 (101921138), CA6 (101921629); carbonic anhydrase 2: CA2 (101919433); carbonic anhydrase 4: CA4 (101919298).
